Streptomycin biosynthesis in unclassified Clostridiales 4 (metagenomic species pangenome msp_0491)
Subsystem of Gut microbiome atlas model msp_0491, a genome-scale metabolic model of unclassified Clostridiales 4 (metagenomic species pangenome msp_0491). It holds 5 reactions.
The model file names no subsystems; reactions are grouped by the subsystem or pathway that their identifiers have in BiGG, VMH, KEGG or MetaCyc, so a group may be only a fragment of its pathway.

1. ATP:D-glucose 6-phosphotransferase (rxn00216), EC 2.7.1.1, 2.7.1.2
   ATP + D-Glucose -> ADP + D-glucose-6-phosphate  (cytosol)

2. myo-Inositol:NAD+ 2-oxidoreductase (rxn00879), EC 1.1.1.18
   NADH + H+ + 2-Inosose -> NAD + L-Inositol  (cytosol)

3. 1D-myo-Inositol 3-phosphate phosphahydrolase (rxn00883), EC 3.1.3.25
   H2O + Inositol 3-phosphate -> Phosphate + H+ + L-Inositol  (cytosol)

4. dTTP:alpha-D-glucose-1-phosphate thymidylyltransferase (rxn01675), EC 2.7.7.24, 2.7.7.33
   Glucose-1-phosphate + TTP <-> PPi + dTDPglucose  (cytosol)

5. dTDPglucose 4,6-hydro-lyase (rxn01997), EC 4.2.1.46
   dTDPglucose -> H2O + dTDP-4-oxo-6-deoxy-D-glucose  (cytosol)